Ligases: forming carbon-carbon bonds (EC 6.4) in the metabolic network rhea_RAT of Rattus norvegicus (Rat)

- pyruvate carboxylase: hydrogencarbonate + ATP + pyruvate <=> ADP + H(+) + oxaloacetate + phosphate [generic compartment 1]. Genes: Pc. EC 6.4.1.1
- propionyl-CoA carboxylase: hydrogencarbonate + butanoyl-CoA + ATP <=> (2S)-ethylmalonyl-CoA + ADP + H(+) + phosphate [generic compartment 1]. Genes: Pcca or Pccb. EC 6.4.1.3
- propionyl-CoA carboxylase: hydrogencarbonate + propanoyl-CoA + ATP <=> (S)-methylmalonyl-CoA + ADP + H(+) + phosphate [generic compartment 1]. Genes: Pcca or Pccb. EC 6.4.1.3
- acetyl-CoA carboxylase: hydrogencarbonate + acetyl-CoA + ATP <=> malonyl-CoA + ADP + H(+) + phosphate [generic compartment 1]. Genes: Acaca. EC 6.4.1.2
- methylcrotonoyl-CoA carboxylase: hydrogencarbonate + 3-methylbut-2-enoyl-CoA + ATP <=> ADP + 3-methyl-(2E)-glutaconyl-CoA + H(+) + phosphate [generic compartment 1]. Genes: Mccc1 or Mccc2. EC 6.4.1.4
